MapMan bin: Protein homeostasis > protein quality control > cytosolic  Hsp70 chaperone system > chaperone (Hsp70)
Species: Cenchrus purpureus
Database: MapMan bin assignment (PLAZA 5.0)
Identifier: 19.1.5.1
Parent bin: Protein homeostasis > protein quality control > cytosolic  Hsp70 chaperone system

Genes assigned to this bin (11):
GWHGAORA000383, GWHGAORA000540, GWHGAORA003231, GWHGAORA014266, GWHGAORA026757, GWHGAORA027099, GWHGAORA035043, GWHGAORA038183, GWHGAORA045397, GWHGAORA050367, GWHGAORA055081
